L-tryptophan degradation XI (mammalian, via kynurenine) in Globisporangium ultimum
Subsystem of 16bestgem Pythium ultimum, a genome-scale metabolic model of Globisporangium ultimum. It holds 3 reactions and 7 genes.

1. Kynurenine 3-monooxygenase
   L-kynurenine + dioxygen + NADPH + H+ -> 3-hydroxy-L-kynurenine + H2O + NADP+  (cytosol)
   Genes: (PYU1_T000980 and PYU1_T013408 and PYU1_T013982) or (PYU1_T008270 and PYU1_T008269) or (PYU1_T013408) or (PYU1_T000981) or (PYU1_T000980 and PYU1_T013982) or (PYU1_T003055)

2. rxn02467
   4-(2-aminophenyl)-2,4-dioxobutanoate -> kynurenate + H2O + H+  (cytosol)

3. rxn02780
   4-(2-amino-3-hydroxyphenyl)-2,4-dioxobutanoate -> xanthurenate + H2O  (cytosol)